# Vesicle trafficking > multi-pathway trafficking regulation > vesicle tethering > RAB5-RAB7-dependent pathway > RAB5 plant-specific effector (PUF2)

Organism: Beta vulgaris subsp. vulgaris
Source: MapMan bin assignment (MapMan store resource 534)

Genes assigned to this bin (1):
- bv6_147190_zeke

Identifier: 22.5.2.5.4
Parent bin: Vesicle trafficking > multi-pathway trafficking regulation > vesicle tethering > RAB5-RAB7-dependent pathway
